# Phytohormone action > signalling peptides > NCRP (non-cysteine-rich-peptide) category > TDL-peptide activity

Organism: Vanilla planifolia
Source: MapMan bin assignment (PLAZA 5.0)

Phytohormone action > signalling peptides > NCRP (non-cysteine-rich-peptide) category > TDL-peptide activity > TDL-precursor polypeptide (3):
- HPP92_006451
- HPP92_006455
- HPP92_011545

Identifier: 11.10.1.7
Parent bin: Phytohormone action > signalling peptides > NCRP (non-cysteine-rich-peptide) category
Child terms with annotated genes: Phytohormone action > signalling peptides > NCRP (non-cysteine-rich-peptide) category > TDL-peptide activity > TDL-precursor polypeptide (3)
